Organism: Ralstonia pseudosolanacearum GMI1000. Proteins placed by automatic annotation (unreviewed entries).

Sub-pathway: CoA from (R)-pantothenate
Step 3 of 5: phosphopantothenoylcysteine decarboxylase (EC 4.1.1.36); phosphopantothenate--cysteine ligase (CTP) (EC 6.3.2.5). Genes: dfp (RSc2461, Q8XWL3)
  N-[(R)-4-phosphopantothenoyl]-L-cysteine + H(+) = (R)-4'-phosphopantetheine + CO2 [RHEA:16793]
  (R)-4'-phosphopantothenate + L-cysteine + CTP = N-[(R)-4-phosphopantothenoyl]-L-cysteine + CMP + diphosphate + H(+) [RHEA:19397]

Pathway: coenzyme A biosynthesis (cofactor biosynthesis) in Ralstonia pseudosolanacearum GMI1000.
